L-histidine biosynthesis in Chryseobacterium defluvii

Class: Amino-acid biosynthesis. Proteins placed by automatic annotation (unreviewed entries).

Sub-pathway: L-histidine from 5-phospho-alpha-D-ribose 1-diphosphate
Step 1 of 9: ATP phosphoribosyltransferase (EC 2.4.2.17). Genes: hisG (BCF58_2254, A0A495SDN0)
  1-(5-phospho-beta-D-ribosyl)-ATP + diphosphate = 5-phospho-alpha-D-ribose 1-diphosphate + ATP [RHEA:18473]
Step 3 of 9: phosphoribosyl-AMP cyclohydrolase (EC 3.5.4.19); phosphoribosyl-ATP diphosphatase (EC 3.6.1.31). Genes: hisI (BCF58_2261, A0A495SD07)
  1-(5-phospho-beta-D-ribosyl)-5'-AMP + H2O = 1-(5-phospho-beta-D-ribosyl)-5-[(5-phospho-beta-D-ribosylamino)methylideneamino]imidazole-4-carboxamide [RHEA:20049]
  1-(5-phospho-beta-D-ribosyl)-ATP + H2O = 1-(5-phospho-beta-D-ribosyl)-5'-AMP + diphosphate + H(+) [RHEA:22828]
Step 4 of 9: 1-(5-phosphoribosyl)-5-[(5-phosphoribosylamino)methylideneamino]imidazole-4-carboxamide isomerase (EC 5.3.1.16). Genes: hisA (BCF58_2259, A0A495SD11)
  1-(5-phospho-beta-D-ribosyl)-5-[(5-phospho-beta-D-ribosylamino)methylideneamino]imidazole-4-carboxamide = 5-[(5-phospho-1-deoxy-D-ribulos-1-ylimino)methylamino]-1-(5-phospho-beta-D-ribosyl)imidazole-4-carboxamide [RHEA:15469]
Step 5 of 9: imidazole glycerol-phosphate synthase (EC 4.3.2.10). Genes: hisF (BCF58_2260, A0A495SF00), BCF58_0568 (A0A495SM19), HNP38_001453 (A0A840K9R2)
  5-[(5-phospho-1-deoxy-D-ribulos-1-ylimino)methylamino]-1-(5-phospho-beta-D-ribosyl)imidazole-4-carboxamide + L-glutamine = D-erythro-1-(imidazol-4-yl)glycerol 3-phosphate + 5-amino-1-(5-phospho-beta-D-ribosyl)imidazole-4-carboxamide + L-glutamate + H(+) [RHEA:24793]
Step 5 of 9: imidazole glycerol-phosphate synthase (EC 4.3.2.10); glutaminase (EC 3.5.1.2). Genes: hisH (BCF58_2258, A0A495SES2), hisH (BCF58_0567, A0A495SM68), hisH (HNP38_001454, A0A840KGZ7)
  5-[(5-phospho-1-deoxy-D-ribulos-1-ylimino)methylamino]-1-(5-phospho-beta-D-ribosyl)imidazole-4-carboxamide + L-glutamine = D-erythro-1-(imidazol-4-yl)glycerol 3-phosphate + 5-amino-1-(5-phospho-beta-D-ribosyl)imidazole-4-carboxamide + L-glutamate + H(+) [RHEA:24793]
  L-glutamine + H2O = L-glutamate + NH4(+) [RHEA:15889]
Step 6 of 9: imidazoleglycerol-phosphate dehydratase (EC 4.2.1.19); histidinol-phosphatase (EC 3.1.3.15). Genes: hisB (BCF58_2257, A0A495SD01)
  D-erythro-1-(imidazol-4-yl)glycerol 3-phosphate = 3-(imidazol-4-yl)-2-oxopropyl phosphate + H2O [RHEA:11040]
  L-histidinol phosphate + H2O = L-histidinol + phosphate [RHEA:14465]
Step 7 of 9: histidinol-phosphate transaminase (EC 2.6.1.9). Genes: hisC (BCF58_2256, A0A495SD50)
  L-histidinol phosphate + 2-oxoglutarate = 3-(imidazol-4-yl)-2-oxopropyl phosphate + L-glutamate [RHEA:23744]
Step 9 of 9: histidinol dehydrogenase (EC 1.1.1.23). Genes: hisD (BCF58_2255, A0A495SE21)
  L-histidinol + 2 NAD(+) + H2O = L-histidine + 2 NADH + 3 H(+) [RHEA:20641]
